Organism: Arabidopsis thaliana
Source: PlantRegMap

Targets from ChIP-seq or literature (3):
AP1 LFY AGL8

Regulon: SPL3 targets
Transcription factor gene: AT2G33810
